Organism: Pikeienuella piscinae. Proteins placed by automatic annotation (unreviewed entries).

Sub-pathway: UDP-alpha-D-glucuronate from UDP-alpha-D-glucose
Step 1 of 1: UDP-glucose 6-dehydrogenase (EC 1.1.1.22). Genes: G5B40_08470 (A0A7L5BXB8), G5B40_09200 (A0A7M3T740)
  UDP-alpha-D-glucose + 2 NAD(+) + H2O = UDP-alpha-D-glucuronate + 2 NADH + 3 H(+) [RHEA:23596]

Pathway: UDP-alpha-D-glucuronate biosynthesis (nucleotide-sugar biosynthesis) in Pikeienuella piscinae.
